Pathway: Aminoacyl-tRNA biosynthesis - Agrobacterium rubi
KEGG pathway arui00970
Organism: Agrobacterium rubi (Prokaryotes > Bacteria > Alphaproteobacteria > Agrobacterium)
Derived from the reference map by orthology, which does not show that the pathway is active here.
Class: Genetic Information Processing > Translation

[Reactions]
* L-Tyrosine => L-Tyrosyl-tRNA(Tyr). ATP + L-Tyrosine + tRNA(Tyr) <=> AMP + Diphosphate + L-Tyrosyl-tRNA(Tyr) (R02918, EC 6.1.1.1). Catalysed by tyrosyl-tRNA synthetase: G6M88_02420.
* L-Alanine => L-Alanyl-tRNA. ATP + L-Alanine + tRNA(Ala) <=> AMP + Diphosphate + L-Alanyl-tRNA (R03038, EC 6.1.1.7). Catalysed by alanyl-tRNA synthetase: alaS (G6M88_01495).
* L-Arginine => L-Arginyl-tRNA(Arg). ATP + L-Arginine + tRNA(Arg) <=> AMP + Diphosphate + L-Arginyl-tRNA(Arg) (R03646, EC 6.1.1.19). Catalysed by arginyl-tRNA synthetase: G6M88_14240.
* L-Asparaginyl-tRNA(Asn) => L-Aspartyl-tRNA(Asn). L-Asparaginyl-tRNA(Asn) + L-Glutamate + Orthophosphate + ADP <=> L-Aspartyl-tRNA(Asn) + L-Glutamine + ATP + H2O (R04212, EC 6.3.5.6). Catalysed by aspartyl-tRNA(Asn)/glutamyl-tRNA(Gln) amidotransferase subunit A: gatA (G6M88_14090), G6M88_16255, G6M88_16295, G6M88_16655, G6M88_22830, G6M88_23150, G6M88_23165, G6M88_23280, gatA (G6M88_23415); aspartyl-tRNA(Asn)/glutamyl-tRNA(Gln) amidotransferase subunit B: gatB (G6M88_01300); aspartyl-tRNA(Asn)/glutamyl-tRNA(Gln) amidotransferase subunit C: gatC (G6M88_14085).
* L-Cysteine => L-Cysteinyl-tRNA(Cys). ATP + L-Cysteine + tRNA(Cys) <=> AMP + Diphosphate + L-Cysteinyl-tRNA(Cys) (R03650, EC 6.1.1.16). Catalysed by cysteinyl-tRNA synthetase: G6M88_12690.
* Glutaminyl-tRNA => L-Glutamyl-tRNA(Gln). Glutaminyl-tRNA + L-Glutamate + Orthophosphate + ADP <=> L-Glutamyl-tRNA(Gln) + L-Glutamine + ATP + H2O (R03905, EC 6.3.5.7). Catalysed by aspartyl-tRNA(Asn)/glutamyl-tRNA(Gln) amidotransferase subunit A: gatA, G6M88_16255, G6M88_16295, G6M88_16655, G6M88_22830, G6M88_23150, G6M88_23165, G6M88_23280; aspartyl-tRNA(Asn)/glutamyl-tRNA(Gln) amidotransferase subunit B: gatB; aspartyl-tRNA(Asn)/glutamyl-tRNA(Gln) amidotransferase subunit C: gatC.
* Glycine => Glycyl-tRNA(Gly). ATP + Glycine + tRNA(Gly) <=> AMP + Diphosphate + Glycyl-tRNA(Gly) (R03654, EC 6.1.1.14). Catalysed by glycyl-tRNA synthetase alpha chain: G6M88_10735; glycyl-tRNA synthetase beta chain: G6M88_10740.
* L-Histidine => L-Histidyl-tRNA(His). ATP + L-Histidine + tRNA(His) <=> AMP + Diphosphate + L-Histidyl-tRNA(His) (R03655, EC 6.1.1.21). Catalysed by histidyl-tRNA synthetase: G6M88_10415.
* L-Isoleucine => L-Isoleucyl-tRNA(Ile). ATP + L-Isoleucine + tRNA(Ile) <=> AMP + Diphosphate + L-Isoleucyl-tRNA(Ile) (R03656, EC 6.1.1.5). Catalysed by isoleucyl-tRNA synthetase: G6M88_10475.
* L-Leucine => L-Leucyl-tRNA. ATP + L-Leucine + tRNA(Leu) <=> AMP + Diphosphate + L-Leucyl-tRNA (R03657, EC 6.1.1.4). Catalysed by leucyl-tRNA synthetase: G6M88_07025.
* L-Lysine => L-Lysyl-tRNA. ATP + L-Lysine + tRNA(Lys) <=> AMP + Diphosphate + L-Lysyl-tRNA (R03658, EC 6.1.1.6). Catalysed by lysyl-tRNA synthetase, class II: lysS (G6M88_05775).
* L-Methionine => L-Methionyl-tRNA. ATP + L-Methionine + tRNA(Met) <=> AMP + Diphosphate + L-Methionyl-tRNA (R03659, EC 6.1.1.10). Catalysed by methionyl-tRNA synthetase: G6M88_00540.
* L-Methionyl-tRNA + 10-Formyltetrahydrofolate <=> Tetrahydrofolate + N-Formylmethionyl-tRNA (R03940, EC 2.1.2.9). Catalysed by methionyl-tRNA formyltransferase: G6M88_08435.
* L-Phenylalanine => L-Phenylalanyl-tRNA(Phe). ATP + L-Phenylalanine + tRNA(Phe) <=> AMP + Diphosphate + L-Phenylalanyl-tRNA(Phe) (R03660, EC 6.1.1.20). Catalysed by phenylalanyl-tRNA synthetase alpha chain: pheS (G6M88_08945); phenylalanyl-tRNA synthetase beta chain: G6M88_08965.
* L-Proline => L-Prolyl-tRNA(Pro). ATP + L-Proline + tRNA(Pro) <=> AMP + Diphosphate + L-Prolyl-tRNA(Pro) (R03661, EC 6.1.1.15). Catalysed by prolyl-tRNA synthetase: G6M88_13915.
* L-Serine => L-Seryl-tRNA(Ser). ATP + L-Serine + tRNA(Ser) <=> AMP + Diphosphate + L-Seryl-tRNA(Ser) (R03662, EC 6.1.1.11). Catalysed by seryl-tRNA synthetase: serS (G6M88_14280).
* L-Threonine => L-Threonyl-tRNA(Thr). ATP + L-Threonine + tRNA(Thr) <=> AMP + Diphosphate + L-Threonyl-tRNA(Thr) (R03663, EC 6.1.1.3). Catalysed by threonyl-tRNA synthetase: thrS (G6M88_02045).
* L-Tryptophan => L-Tryptophanyl-tRNA(Trp). ATP + L-Tryptophan + tRNA(Trp) <=> AMP + Diphosphate + L-Tryptophanyl-tRNA(Trp) (R03664, EC 6.1.1.2). Catalysed by tryptophanyl-tRNA synthetase: trpS (G6M88_08345), trpS (G6M88_25670).
* L-Valine => L-Valyl-tRNA(Val). ATP + L-Valine + tRNA(Val) <=> AMP + Diphosphate + L-Valyl-tRNA(Val) (R03665, EC 6.1.1.9). Catalysed by valyl-tRNA synthetase: G6M88_14210.
* L-Aspartate => L-Aspartyl-tRNA(Asp). tRNA(Asp) + L-Aspartate + ATP <=> L-Aspartyl-tRNA(Asp) + Diphosphate + AMP (R05577, EC 6.1.1.12). Catalysed by aspartyl-tRNA synthetase: aspS (G6M88_13065).
* L-Glutamate => L-Glutamyl-tRNA(Glu). tRNA(Glu) + L-Glutamate + ATP <=> L-Glutamyl-tRNA(Glu) + Diphosphate + AMP (R05578, EC 6.1.1.17). Catalysed by glutamyl-tRNA synthetase: G6M88_05770.
* L-Serine => L-Seryl-tRNA(Sec). ATP + L-Serine + tRNA(Sec) <=> AMP + Diphosphate + L-Seryl-tRNA(Sec) (R08218, EC 6.1.1.11). Catalysed by seryl-tRNA synthetase: serS.

[Other genes on the map]
* G6M88_06265: tRNA-Ala [K14218]
* G6M88_07810: tRNA-Ala [K14218]
* G6M88_16730: tRNA-Ala [K14218]
* G6M88_18550: tRNA-Ala [K14218]
* G6M88_18705: tRNA-Ala [K14218]
* G6M88_02320: tRNA-Arg [K14219]
* G6M88_04320: tRNA-Arg [K14219]
* G6M88_09275: tRNA-Arg [K14219]
* G6M88_13500: tRNA-Asn [K14220]
* G6M88_13810: tRNA-Asp [K14221]
* G6M88_13815: tRNA-Asp [K14221]
* G6M88_14190: tRNA-Cys [K14222]
* G6M88_11205: tRNA-Gln [K14223]
* G6M88_17695: tRNA-Gln [K14223]
* G6M88_01790: tRNA-Glu [K14224]
* G6M88_14110: tRNA-Glu [K14224]
* G6M88_09590: tRNA-Gly [K14225]
* G6M88_13160: tRNA-Gly [K14225]
* G6M88_21380: tRNA-Gly [K14225]
* G6M88_10285: tRNA-His [K14226]
* G6M88_06270: tRNA-Ile [K14227]
* G6M88_07805: tRNA-Ile [K14227]
* G6M88_16735: tRNA-Ile [K14227]
* G6M88_18700: tRNA-Ile [K14227]
* G6M88_01045: tRNA-Leu [K14228]
* G6M88_01690: tRNA-Leu [K14228]
* G6M88_02515: tRNA-Leu [K14228]
* G6M88_08830: tRNA-Leu [K14228]
* G6M88_18050: tRNA-Leu [K14228]
* G6M88_01720: tRNA-Lys [K14229]
* G6M88_02280: tRNA-Lys [K14229]
* G6M88_03340: tRNA-Ile [K14230]
* G6M88_04825: tRNA-Met [K14230]
* G6M88_06250: tRNA-Met [K14230]
* G6M88_07825: tRNA-Met [K14230]
* G6M88_16715: tRNA-Met [K14230]
* G6M88_18720: tRNA-Met [K14230]
* G6M88_09715: tRNA-Phe [K14231]
* G6M88_02335: tRNA-Pro [K14232]
* G6M88_11240: tRNA-Pro [K14232]
* G6M88_13525: tRNA-Pro [K14232]
* G6M88_00510: tRNA-Ser [K14233]
* G6M88_08110: tRNA-Ser [K14233]
* G6M88_12445: tRNA-Ser [K14233]
* G6M88_20835: tRNA-Ser [K14233]
* G6M88_02645: tRNA-Thr [K14234]
* G6M88_09480: tRNA-Thr [K14234]
* G6M88_10010: tRNA-Thr [K14234]
* G6M88_13185: tRNA-Trp [K14235]
* G6M88_13155: tRNA-Tyr [K14236]
* G6M88_05410: tRNA-Val [K14237]
* G6M88_13805: tRNA-Val [K14237]
